Protein glycosylation in Haloechinothrix alba

Class: Protein modification. Proteins placed by automatic annotation (unreviewed entries).

Other members. Genes: SAMN06265360_102163 (A0A238VFJ1)
